EIF5A hypusination in Tetraodon nigroviridis

Class: Protein modification. Proteins placed by automatic annotation (unreviewed entries).

Member: deoxyhypusine monooxygenase (EC 1.14.99.29). Genes: DOHH (H3CCH9)
  [eIF5A protein]-deoxyhypusine + AH2 + O2 = [eIF5A protein]-hypusine + A + H2O [RHEA:14101]
